EMBL GEMs Hirschia baltica ATCC 49814: 4 hydroxyphenylacetate catabolism
Organism: Hirschia baltica ATCC 49814
6 reactions and 3 genes.
The model file names no subsystems; reactions are grouped by the subsystem or pathway that their identifiers have in BiGG, VMH, KEGG or MetaCyc, so a group may be only a fragment of its pathway.

1. 4 hydroxyphenylacetate 3 monooxygenase nadh, EC 1.14.14.9
   H+ + Nicotinamide adenine dinucleotide - reduced + O2 + 4-Hydroxyphenylacetate -> H2O + Nicotinamide adenine dinucleotide + 3-4-Dihydroxyphenylacetate  (cytosol)
   Genes: WP_015828365.1

2. 3 4 dihydroxyphenylacetate 2 3 dioxygenase, EC 1.13.11.15
   O2 + 3-4-Dihydroxyphenylacetate -> H+ + 2-Hydroxy-5-carboxymethylmuconate-Semialdehyde  (cytosol)

3. 4 carboxy 2 hydroxymuconate 6 semialdehyde dehydrogenase, EC 1.2.1.60
   H2O + Nicotinamide adenine dinucleotide + 2-Hydroxy-5-carboxymethylmuconate-Semialdehyde -> 2 H+ + Nicotinamide adenine dinucleotide - reduced + 5-Carboxymethyl-2-hydroxymuconate  (cytosol)
   Genes: WP_015828385.1

4. 5 carboxy 2 oxohept 3 enedioate decarboxylation
   H+ + 5-Carboxy-2-oxohept-3-enedioate -> CO2 + 2-Hydroxyhepta-2-4-dienedioate  (cytosol)
   Genes: WP_015828412.1

5. 2hh24dd hydratase
   H2O + 2-Hydroxyhepta-2-4-dienedioate -> 4-Hydroxy-2-ketopimelate  (cytosol)

6. 4h2kpi Lyase, EC 4.1.2.52
   4-Hydroxy-2-ketopimelate -> Pyruvate + Succinic semialdehyde  (cytosol)

Genes: WP_015828385.1, WP_015828365.1, WP_015828412.1